Protoheme biosynthesis in Sphingobacterium psychroaquaticum

Class: Porphyrin-containing compound metabolism. Proteins placed by automatic annotation (unreviewed entries).

Sub-pathway: protoheme from protoporphyrin-IX
Step 1 of 1: protoporphyrin ferrochelatase (EC 4.98.1.1); coproporphyrin ferrochelatase (EC 4.99.1.9). Genes: hemH (SAMN05660862_3498, A0A1X7L1T1)
  heme b + 2 H(+) = protoporphyrin IX + Fe(2+) [RHEA:22584]
  Fe-coproporphyrin III + 2 H(+) = coproporphyrin III + Fe(2+) [RHEA:49572]
